Clusters of the STRING functional association network
Organism: Nakaseomyces glabratus CBS 138

Recycling of eIF2:GDP: GCN3, Q6FMD7_CANGA, Q6FNC4_CANGA, Q6FQ84_CANGA, Q6FSL4_CANGA, Q6FX17_CANGA, Q6FXR0_CANGA
RSC-type complex: Q6FLM9_CANGA, Q6FMT7_CANGA, Q6FMX8_CANGA, Q6FPM5_CANGA, Q6FPS6_CANGA, Q6FQL5_CANGA, Q6FSQ1_CANGA, Q6FTR2_CANGA, SFH1, Q6FU66_CANGA, Q6FVD5_CANGA, Q6FWT5_CANGA, Q6FXE6_CANGA, Q6FXH7_CANGA, Q6FXX6_CANGA, Q6FY75_CANGA
Eukaryotic Translation Termination, and Peptide chain release factor class I superfamily: Q6FL24_CANGA, Q6FNQ0_CANGA, Q6FV42_CANGA, Q6FVM2_CANGA, Q6FWR4_CANGA, MTQ2
RSC-type complex: Q6FLM9_CANGA, Q6FMT7_CANGA, Q6FPM5_CANGA, Q6FPS6_CANGA, Q6FSQ1_CANGA, Q6FTR2_CANGA, Q6FU66_CANGA, Q6FWT5_CANGA, Q6FXE6_CANGA, Q6FXX6_CANGA, Q6FY75_CANGA
Nuclear-transcribed mRNA catabolic process, no-go decay, and Glutaredoxin, PICOT-like: Q6FKF5_CANGA, Q6FS28_CANGA, Q6FTI4_CANGA, Q6FUZ4_CANGA, Q6FXM2_CANGA
tRNA aminoacylation for protein translation, and OBG-type guanine nucleotide-binding (G) domain: B4UN50_CANGA, Q6FIN6_CANGA, Q6FJ74_CANGA, Q6FJD9_CANGA, Q6FKC8_CANGA, Q6FKW9_CANGA, Q6FLC2_CANGA, KRS1, Q6FM19_CANGA, FRS2, Q6FMT8_CANGA, Q6FN34_CANGA, Q6FND6_CANGA, Q6FNN0_CANGA, Q6FNN8_CANGA, Q6FP00_CANGA, Q6FPF4_CANGA, Q6FPI1_CANGA, Q6FQ68_CANGA, Q6FQB6_CANGA, Q6FQM2_CANGA, GUF1, Q6FRD8_CANGA, Q6FRH0_CANGA, Q6FRU1_CANGA, Q6FRU7_CANGA, Q6FRX9_CANGA, Q6FTD7_CANGA, ASK10, Q6FTE7_CANGA, Q6FTM3_CANGA, Q6FTV8_CANGA, Q6FUA4_CANGA, FRS1, Q6FUS1_CANGA, ALA1, Q6FV24_CANGA, Q6FV65_CANGA, Q6FVD0_CANGA, Q6FVQ4_CANGA, Q6FVV3_CANGA, Q6FW01_CANGA, Q6FW25_CANGA, Q6FWY4_CANGA, OLA1, Q6FY05_CANGA, Q6FY18_CANGA, Q6FY43_CANGA
tRNA aminoacylation for protein translation: B4UN50_CANGA, Q6FIN6_CANGA, Q6FJ74_CANGA, Q6FKC8_CANGA, Q6FKW9_CANGA, Q6FLC2_CANGA, KRS1, Q6FM19_CANGA, FRS2, Q6FMT8_CANGA, Q6FNN0_CANGA, Q6FNN8_CANGA, Q6FP00_CANGA, Q6FPF4_CANGA, Q6FPI1_CANGA, Q6FQ68_CANGA, Q6FQB6_CANGA, Q6FQM2_CANGA, Q6FRD8_CANGA, Q6FRH0_CANGA, Q6FRU1_CANGA, Q6FRU7_CANGA, Q6FRX9_CANGA, Q6FTD7_CANGA, ASK10, Q6FTE7_CANGA, Q6FTM3_CANGA, Q6FTV8_CANGA, FRS1, Q6FUS1_CANGA, ALA1, Q6FV24_CANGA, Q6FV65_CANGA, Q6FVD0_CANGA, Q6FVQ4_CANGA, Q6FVV3_CANGA, Q6FW25_CANGA, Q6FWY4_CANGA, Q6FY05_CANGA, Q6FY18_CANGA, Q6FY43_CANGA
tRNA aminoacylation for protein translation: Q6FIN6_CANGA, Q6FJ74_CANGA, Q6FKC8_CANGA, Q6FKW9_CANGA, Q6FLC2_CANGA, KRS1, Q6FM19_CANGA, FRS2, Q6FMT8_CANGA, Q6FNN0_CANGA, Q6FNN8_CANGA, Q6FP00_CANGA, Q6FPI1_CANGA, Q6FQB6_CANGA, Q6FQM2_CANGA, Q6FRD8_CANGA, Q6FRH0_CANGA, Q6FRU1_CANGA, Q6FRU7_CANGA, Q6FRX9_CANGA, Q6FTD7_CANGA, Q6FTE7_CANGA, Q6FTV8_CANGA, FRS1, Q6FUS1_CANGA, ALA1, Q6FV65_CANGA, Q6FVQ4_CANGA, Q6FW25_CANGA, Q6FWY4_CANGA, Q6FY05_CANGA, Q6FY18_CANGA, Q6FY43_CANGA
tRNA aminoacylation for protein translation: Q6FJ74_CANGA, Q6FKC8_CANGA, Q6FKW9_CANGA, Q6FLC2_CANGA, KRS1, Q6FM19_CANGA, Q6FMT8_CANGA, Q6FNN0_CANGA, Q6FNN8_CANGA, Q6FP00_CANGA, Q6FPI1_CANGA, Q6FQB6_CANGA, Q6FQM2_CANGA, Q6FRD8_CANGA, Q6FRU7_CANGA, Q6FRX9_CANGA, Q6FTD7_CANGA, Q6FTE7_CANGA, Q6FTV8_CANGA, Q6FUS1_CANGA, Q6FV65_CANGA, Q6FWY4_CANGA, Q6FY05_CANGA, Q6FY18_CANGA, Q6FY43_CANGA
tRNA Aminoacylation: Q6FKC8_CANGA, Q6FKW9_CANGA, Q6FLC2_CANGA, KRS1, Q6FMT8_CANGA, Q6FNN0_CANGA, Q6FNN8_CANGA, Q6FP00_CANGA, Q6FPI1_CANGA, Q6FQM2_CANGA, Q6FRD8_CANGA, Q6FRU7_CANGA, Q6FRX9_CANGA, Q6FTD7_CANGA, Q6FTE7_CANGA, Q6FTV8_CANGA, Q6FUS1_CANGA, Q6FWY4_CANGA, Q6FY05_CANGA
Selenoamino acid metabolism, and Aminoacyl-tRNA synthetase, class Ia: Q6FKC8_CANGA, Q6FLC2_CANGA, KRS1, Q6FNN0_CANGA, Q6FNN8_CANGA, Q6FPI1_CANGA, Q6FQM2_CANGA, Q6FRX9_CANGA, Q6FTD7_CANGA, Q6FTV8_CANGA, Q6FUS1_CANGA, Q6FWY4_CANGA, Q6FY05_CANGA
Methionyl glutamyl tRNA synthetase complex, and Anticodon-binding domain of tRNA ligase: Q6FNN0_CANGA, Q6FPI1_CANGA, Q6FTD7_CANGA, Q6FTV8_CANGA, Q6FWY4_CANGA
RSC-type complex: Q6FLM9_CANGA, Q6FMT7_CANGA, Q6FSQ1_CANGA, Q6FTR2_CANGA, Q6FU66_CANGA, Q6FY75_CANGA
Tyrosine-tRNA ligase, and Histidyl-tRNA synthetase: Q6FMT8_CANGA, Q6FP00_CANGA, Q6FRD8_CANGA, Q6FRU7_CANGA, Q6FTE7_CANGA
phenylalanyl-tRNA aminoacylation, and aspartyl-tRNA aminoacylation: FRS2, Q6FRH0_CANGA, Q6FRU1_CANGA, FRS1, Q6FVQ4_CANGA
YchF, N-terminal, and Peptide chain release factor class I superfamily: Q6FJD9_CANGA, Q6FN34_CANGA, GUF1, Q6FUA4_CANGA, OLA1
Mixed, incl. Pseudouridine synthase activity, and GTP binding domain: F2Z663_CANGA, Q6FIP8_CANGA, Q6FIT3_CANGA, Q6FJB8_CANGA, Q6FJJ6_CANGA, Q6FJP2_CANGA, Q6FK51_CANGA, Q6FKI4_CANGA, Q6FKK1_CANGA, Q6FNA3_CANGA, Q6FNA5_CANGA, Q6FPH8_CANGA, Q6FPT0_CANGA, Q6FPX7_CANGA, Q6FQ65_CANGA, Q6FQZ1_CANGA, Q6FR94_CANGA, Q6FRF6_CANGA, Q6FRK4_CANGA, PUS5, LKHA4_CANGA, Q6FUY0_CANGA, Q6FWJ0_CANGA, GEP3
Mixed, incl. RNA pseudouridylate synthase, and GTP binding domain: F2Z663_CANGA, Q6FIT3_CANGA, Q6FJB8_CANGA, Q6FK51_CANGA, Q6FKI4_CANGA, Q6FNA3_CANGA, Q6FNA5_CANGA, Q6FPH8_CANGA, Q6FPT0_CANGA, Q6FPX7_CANGA, Q6FQ65_CANGA, Q6FQZ1_CANGA, Q6FR94_CANGA, Q6FRF6_CANGA, Q6FRK4_CANGA, PUS5, Q6FWJ0_CANGA, GEP3
Mixed, incl. RNA pseudouridylate synthase, and SpoU rRNA Methylase family: Q6FK51_CANGA, Q6FNA5_CANGA, Q6FPH8_CANGA, Q6FPT0_CANGA, Q6FPX7_CANGA, Q6FQ65_CANGA, Q6FQZ1_CANGA, Q6FR94_CANGA, Q6FRF6_CANGA, PUS5, Q6FWJ0_CANGA, GEP3
Mixed, incl. SpoU rRNA Methylase family, and Pseudouridine synthase, RluC/RluD: Q6FK51_CANGA, Q6FNA5_CANGA, Q6FPH8_CANGA, Q6FPT0_CANGA, Q6FPX7_CANGA, Q6FR94_CANGA, Q6FWJ0_CANGA
Mitochondrial tRNA wobble uridine modification, and Endoplasmic reticulum vesicle transporter: Q6FIT3_CANGA, Q6FJB8_CANGA, Q6FKI4_CANGA, Q6FNA3_CANGA, Q6FRK4_CANGA
Peptidyl-diphthamide metabolic process, and RutC-like superfamily: Q6FIR3_CANGA, Q6FJQ0_CANGA, Q6FP73_CANGA, DPH2, Q6FQQ3_CANGA, Q6FRT1_CANGA, DPH1, DPH4, Q6FWZ7_CANGA, DPH5, DPH3
Peptidyl-diphthamide metabolic process: DPH2, DPH1, DPH4, DPH5, DPH3
Nrd1 complex, and snRNA catabolic process: Q6FJT5_CANGA, Q6FK55_CANGA, Q6FNS4_CANGA, Q6FNZ7_CANGA, Q6FPJ2_CANGA, Q6FS59_CANGA, Q6FVG3_CANGA
Protein folding, and DnaJ domain: F2Z605_CANGA, LCL2, HSP78, Q6FJ99_CANGA, SSE1, Q6FJP0_CANGA, Q6FKE2_CANGA, PDR13, NUR1, Q6FL21_CANGA, Q6FLB4_CANGA, Q6FLL8_CANGA, HSC82, FES1, Q6FM25_CANGA, RMD9L_CANGA, HSP60, Q6FNN5_CANGA, YDJ1, CPR6, Q6FPF5_CANGA, Q6FPP9_CANGA, CWC23, Q6FQA7_CANGA, JJJ2, Q6FQP5_CANGA, Q6FQV2_CANGA, Q6FQW3_CANGA, Q6FR25_CANGA, HSP10, Q6FRI9_CANGA, Q6FRP7_CANGA, Q6FS04_CANGA, Q6FS12_CANGA, Q6FS39_CANGA, Q6FS51_CANGA, Q6FS77_CANGA, EUG1, FPR2, CPR5, Q6FT70_CANGA, Q6FTB3_CANGA, SSA1, SSA3, Q6FTE2_CANGA, Q6FTS3_CANGA, SKN7, LHS1, Q6FUG2_CANGA, IRE1, SIL1, Q6FUY1_CANGA, Q6FV43_CANGA, Q6FVM1_CANGA, KAR2, Q6FWB0_CANGA, PDI1, Q6FXP9_CANGA, SSB1
Protein folding, and HSF1 activation: F2Z605_CANGA, LCL2, HSP78, Q6FJ99_CANGA, SSE1, Q6FJP0_CANGA, Q6FKE2_CANGA, PDR13, NUR1, Q6FL21_CANGA, Q6FLB4_CANGA, Q6FLL8_CANGA, HSC82, FES1, Q6FM25_CANGA, RMD9L_CANGA, HSP60, Q6FNN5_CANGA, YDJ1, CPR6, Q6FPF5_CANGA, Q6FPP9_CANGA, Q6FQA7_CANGA, JJJ2, Q6FQP5_CANGA, Q6FQV2_CANGA, Q6FQW3_CANGA, Q6FR25_CANGA, HSP10, Q6FRI9_CANGA, Q6FRP7_CANGA, Q6FS04_CANGA, Q6FS39_CANGA, Q6FS51_CANGA, Q6FS77_CANGA, EUG1, Q6FT70_CANGA, Q6FTB3_CANGA, SSA1, SSA3, Q6FTE2_CANGA, Q6FTS3_CANGA, SKN7, LHS1, Q6FUG2_CANGA, IRE1, SIL1, Q6FV43_CANGA, Q6FVM1_CANGA, KAR2, Q6FWB0_CANGA, PDI1, SSB1
Mixed, incl. Heat shock protein binding, and Protein refolding: F2Z605_CANGA, HSP78, Q6FJ99_CANGA, SSE1, Q6FKE2_CANGA, PDR13, NUR1, Q6FL21_CANGA, Q6FLB4_CANGA, HSC82, FES1, Q6FM25_CANGA, RMD9L_CANGA, HSP60, Q6FNN5_CANGA, YDJ1, CPR6, Q6FPF5_CANGA, JJJ2, Q6FQP5_CANGA, Q6FQV2_CANGA, Q6FQW3_CANGA, Q6FR25_CANGA, HSP10, Q6FRI9_CANGA, Q6FS04_CANGA, Q6FS39_CANGA, Q6FS51_CANGA, Q6FT70_CANGA, Q6FTB3_CANGA, SSA1, SSA3, Q6FTE2_CANGA, Q6FTS3_CANGA, SKN7, Q6FV43_CANGA, Q6FVM1_CANGA, Q6FWB0_CANGA, SSB1
Heat shock protein binding, and Protein refolding: HSP78, Q6FJ99_CANGA, SSE1, Q6FKE2_CANGA, PDR13, NUR1, Q6FL21_CANGA, Q6FLB4_CANGA, HSC82, Q6FM25_CANGA, HSP60, Q6FNN5_CANGA, YDJ1, CPR6, Q6FPF5_CANGA, Q6FQP5_CANGA, Q6FQV2_CANGA, Q6FQW3_CANGA, Q6FR25_CANGA, HSP10, Q6FRI9_CANGA, Q6FS04_CANGA, Q6FS39_CANGA, Q6FS51_CANGA, Q6FT70_CANGA, Q6FTB3_CANGA, SSA1, SSA3, Q6FTE2_CANGA, Q6FTS3_CANGA, SKN7, Q6FV43_CANGA, Q6FVM1_CANGA, SSB1
Heat shock protein binding, and Protein refolding: HSP78, SSE1, Q6FKE2_CANGA, PDR13, Q6FL21_CANGA, HSC82, Q6FM25_CANGA, HSP60, Q6FNN5_CANGA, YDJ1, CPR6, Q6FPF5_CANGA, Q6FQP5_CANGA, Q6FQV2_CANGA, Q6FR25_CANGA, HSP10, Q6FRI9_CANGA, Q6FS04_CANGA, Q6FS39_CANGA, Q6FS51_CANGA, Q6FT70_CANGA, Q6FTB3_CANGA, SSA1, SSA3, Q6FTE2_CANGA, Q6FTS3_CANGA, SKN7, Q6FVM1_CANGA, SSB1
MreB/Mbl protein, and Protein refolding: HSP78, SSE1, HSP60, Q6FNN5_CANGA, YDJ1, CPR6, Q6FPF5_CANGA, Q6FQP5_CANGA, Q6FQV2_CANGA, Q6FR25_CANGA, HSP10, Q6FRI9_CANGA, Q6FS39_CANGA, Q6FT70_CANGA, Q6FTB3_CANGA, SSA1, SSA3, Q6FTE2_CANGA, Q6FVM1_CANGA, SSB1
HSP90 chaperone cycle for steroid hormone receptors (SHR) in the presence of ligand: SSE1, Q6FNN5_CANGA, YDJ1, CPR6, Q6FRI9_CANGA, Q6FS39_CANGA, SSA1, SSA3, Q6FTE2_CANGA, SSB1
Mixed, incl. DnaJ C terminal domain, and Riboflavin reductase (NADPH) activity: SSE1, CPR6, Q6FRI9_CANGA, Q6FS39_CANGA, Q6FTE2_CANGA
Mixed, incl. Chaperone DnaK, and Chaperonin Cpn60/GroEL: HSP60, Q6FPF5_CANGA, Q6FQP5_CANGA, Q6FQV2_CANGA, Q6FR25_CANGA, HSP10, Q6FT70_CANGA
Heat shock factor, and Positive regulation of telomere maintenance: Q6FL21_CANGA, HSC82, Q6FM25_CANGA, Q6FS51_CANGA, SKN7
Protein disulfide isomerase activity, and ATPase regulator activity: Q6FJP0_CANGA, Q6FLL8_CANGA, Q6FPP9_CANGA, Q6FRP7_CANGA, EUG1, LHS1, IRE1, SIL1, KAR2, PDI1
ATPase regulator activity, and Thioredoxin-like domain: EUG1, LHS1, IRE1, SIL1, KAR2
SWI/SNF complex: Q6FIV9_CANGA, Q6FIY4_CANGA, SNF2, Q6FLN2_CANGA, SNF6
Chaperonin-mediated protein folding, and Phosducin: B4UN03_CANGA, Q6FKJ5_CANGA, Q6FKV8_CANGA, Q6FLM0_CANGA, Q6FLV4_CANGA, Q6FM35_CANGA, Q6FN35_CANGA, Q6FNB9_CANGA, Q6FP77_CANGA, Q6FQB8_CANGA, CCT4, Q6FRG3_CANGA, Q6FSS1_CANGA, Q6FSY3_CANGA, Q6FT95_CANGA, Q6FTY3_CANGA, Q6FU74_CANGA, Q6FUU7_CANGA, CCT8, Q6FY96_CANGA
Chaperonin-mediated protein folding: B4UN03_CANGA, Q6FKJ5_CANGA, Q6FKV8_CANGA, Q6FLM0_CANGA, Q6FLV4_CANGA, Q6FNB9_CANGA, Q6FP77_CANGA, CCT4, Q6FSS1_CANGA, Q6FSY3_CANGA, Q6FT95_CANGA, Q6FTY3_CANGA, Q6FUU7_CANGA, CCT8, Q6FY96_CANGA
Chaperonin-containing T-complex: Q6FKV8_CANGA, CCT4, Q6FSS1_CANGA, Q6FSY3_CANGA, Q6FT95_CANGA, Q6FTY3_CANGA, Q6FUU7_CANGA, CCT8
